# Amino acid metabolism > biosynthesis > glutamate family > glutamate-derived amino acids > ornithine > N2-acetylornithine aminotransferase

Organism: Cenchrus purpureus
Source: MapMan bin assignment (PLAZA 5.0)

Genes assigned to this bin (2):
- GWHGAORA039509
- GWHGAORA039532

Identifier: 4.1.1.1.1.4
Parent bin: Amino acid metabolism > biosynthesis > glutamate family > glutamate-derived amino acids > ornithine
